Organism: Spirodela polyrhiza
Source: MapMan bin assignment (PLAZA 5.0)

Biosynthesis (15):
Spipo4G0090700, Spipo23G0032500, Spipo10G0048400, Spipo13G0022500, Spipo12G0008200, Spipo1G0036100, Spipo22G0015800, Spipo25G0007700, Spipo2G0114200, Spipo15G0019300, Spipo9G0032100, Spipo29G0019200, Spipo0G0167500, Spipo1G0029100, Spipo24G0025400

Modification and degradation (9):
Spipo18G0029800, Spipo23G0037000, Spipo23G0041100, Spipo23G0041200, Spipo2G0108700, Spipo4G0078600, Spipo6G0028200, Spipo6G0062700, Spipo9G0023700

MapMan bin: Cell wall organisation > hemicellulose > xylan
Identifier: 21.2.2
Parent bin: Cell wall organisation > hemicellulose
Child terms with annotated genes: Cell wall organisation > hemicellulose > xylan > biosynthesis (15); Cell wall organisation > hemicellulose > xylan > modification and degradation (9)
